A KEGG organism pathway
Organism: Campylobacter coli RM1875 (Prokaryotes > Bacteria > Campylobacterota > Campylobacter)
Genes are placed on KEGG's reference pathway by orthology. The organism may not use every step.

## Reaction sequence 1 (genes listed for only part of it)
1. Pyruvate => (R)-2-Methylmalate. Reaction R07399. No gene is listed for this step.
2. (R)-2-Methylmalate <=> 2-Methylmaleate. (R)-2-Methylmalate <=> 2-Methylmaleate + H2O (R03896, EC 4.2.1.35). Catalysed by 3-isopropylmalate/(R)-2-methylmalate dehydratase large subunit: YSQ_09805; 3-isopropylmalate/(R)-2-methylmalate dehydratase small subunit: leuD (YSQ_09800).
3. 2-Methylmaleate <=> D-erythro-3-Methylmalate. 2-Methylmaleate + H2O <=> D-erythro-3-Methylmalate (R03898, EC 4.2.1.35). Catalysed by 3-isopropylmalate/(R)-2-methylmalate dehydratase large subunit: YSQ_09805; 3-isopropylmalate/(R)-2-methylmalate dehydratase small subunit: leuD.
4. D-erythro-3-Methylmalate <=> 2-Oxobutanoate. 2-Oxobutanoate + CO2 + NADH + H+ <=> D-erythro-3-Methylmalate + NAD+ (R00994, EC 1.1.1.85). Catalysed by 3-isopropylmalate dehydrogenase: YSQ_09810.

## Further reactions
Pyruvate => (S)-2-Acetolactate. (S)-2-Acetolactate + CO2 <=> 2 Pyruvate (R00226, EC 2.2.1.6). Catalysed by acetolactate synthase I/II/III large subunit: YSQ_02475; acetolactate synthase I/III small subunit: YSQ_02480.
Itaconate <=> Itaconyl-CoA. ATP + Itaconate + CoA <=> ADP + Orthophosphate + Itaconyl-CoA (R02404, EC 6.2.1.5). Catalysed by succinyl-CoA synthetase alpha subunit: YSQ_07185; succinyl-CoA synthetase beta subunit: sucC (YSQ_07190).
Itaconyl-CoA <=> Itaconate. Succinyl-CoA + Itaconate <=> Succinate + Itaconyl-CoA (R02407, EC 2.8.3.-). Catalysed by itaconate CoA-transferase: YSQ_07645.
(3S)-Citramalyl-CoA <=> Itaconyl-CoA. (3S)-Citramalyl-CoA <=> Itaconyl-CoA + H2O (R02491, EC 4.2.1.56). Catalysed by itaconyl-CoA hydratase / mesaconyl-C4 CoA hydratase: YSQ_07650.
(S)-2-Methylmalate <=> (3S)-Citramalyl-CoA. Succinyl-CoA + (S)-2-Methylmalate <=> Succinate + (3S)-Citramalyl-CoA (R03154, EC 2.8.3.22). Catalysed by itaconate CoA-transferase: YSQ_07645.

This pathway is C5-Branched dibasic acid metabolism - Campylobacter coli RM1875.
KEGG pathway ccf00660
Class: Metabolism > Carbohydrate metabolism
